A KEGG organism pathway
Organism: Phormidium yuhuli (Prokaryotes > Bacteria > Cyanobacteriota > Phormidium)
Genes are placed on KEGG's reference pathway by orthology. The organism may not use every step.
Only part of this genome's gene assignments is listed here.

## Reaction sequence 1 (genes listed for only part of it)
1. Pyruvate => (R)-2-Methylmalate. Reaction R07399.
2. (R)-2-Methylmalate <=> 2-Methylmaleate. (R)-2-Methylmalate <=> 2-Methylmaleate + H2O (R03896, EC 4.2.1.35). Catalysed by 3-isopropylmalate/(R)-2-methylmalate dehydratase large subunit: leuC (NEA10_07240); 3-isopropylmalate/(R)-2-methylmalate dehydratase small subunit: leuD (NEA10_07245).
3. 2-Methylmaleate <=> D-erythro-3-Methylmalate. 2-Methylmaleate + H2O <=> D-erythro-3-Methylmalate (R03898, EC 4.2.1.35). Catalysed by 3-isopropylmalate/(R)-2-methylmalate dehydratase large subunit: leuC; 3-isopropylmalate/(R)-2-methylmalate dehydratase small subunit: leuD.
4. D-erythro-3-Methylmalate <=> 2-Oxobutanoate. 2-Oxobutanoate + CO2 + NADH + H+ <=> D-erythro-3-Methylmalate + NAD+ (R00994, EC 1.1.1.85). Catalysed by 3-isopropylmalate dehydrogenase: leuB (NEA10_17340).

## Further reactions
* Pyruvate => (S)-2-Acetolactate. (S)-2-Acetolactate + CO2 <=> 2 Pyruvate (R00226, EC 2.2.1.6). Catalysed by acetolactate synthase I/II/III large subunit: NEA10_02600, ilvB (NEA10_12425); acetolactate synthase I/III small subunit: ilvN (NEA10_15140).
* Itaconate <=> Itaconyl-CoA. ATP + Itaconate + CoA <=> ADP + Orthophosphate + Itaconyl-CoA (R02404, EC 6.2.1.5). Catalysed by succinyl-CoA synthetase alpha subunit: NEA10_15995; succinyl-CoA synthetase beta subunit: NEA10_16000.

The pathway described above: C5-Branched dibasic acid metabolism - Phormidium yuhuli
KEGG pathway pyh00660
Class: Metabolism > Carbohydrate metabolism
